A KEGG organism pathway
Organism: Agrilutibacter solisilvae (Prokaryotes > Bacteria > other Gammaproteobacteria > Agrilutibacter)
The steps and any description are KEGG's general ones. This genome's genes are matched to them by orthology.
Only part of this genome's gene assignments is listed here.

## Reactions
* N-Acetyl-L-glutamate 5-phosphate => N-Acetyl-L-glutamate 5-semialdehyde. N-Acetyl-L-glutamate 5-semialdehyde + Orthophosphate + NADP+ <=> N-Acetyl-L-glutamate 5-phosphate + NADPH + H+ (R03443, EC 1.2.1.38). Catalysed by N-acetyl-gamma-glutamyl-phosphate reductase: I8J32_015130.
* N-Acetyl-L-glutamate 5-semialdehyde => N-Acetylornithine. N-Acetylornithine + 2-Oxoglutarate <=> N-Acetyl-L-glutamate 5-semialdehyde + L-Glutamate (R02283, EC 2.6.1.11). Catalysed by acetylornithine/N-succinyldiaminopimelate aminotransferase: I8J32_006600.
* N-(L-Arginino)succinate => L-Arginine + Fumarate. N-(L-Arginino)succinate <=> Fumarate + L-Arginine (R01086, EC 4.3.2.1). Catalysed by argininosuccinate lyase: argH (I8J32_015125).
* Ammonia => L-Glutamine. ATP + L-Glutamate + Ammonia <=> ADP + Orthophosphate + L-Glutamine (R00253, EC 6.3.1.2). Catalysed by glutamine synthetase: glnA (I8J32_004090).
* L-Glutamine => Carbamoyl phosphate. 2 ATP + L-Glutamine + HCO3- + H2O <=> 2 ADP + Orthophosphate + L-Glutamate + Carbamoyl phosphate (R00575, EC 6.3.5.5). Catalysed by carbamoyl-phosphate synthase small subunit: carA (I8J32_012360).
* L-Arginine => L-Ornithine + Urea. L-Arginine + H2O <=> L-Ornithine + Urea (R00551, EC 3.5.3.1). Catalysed by arginase: rocF (I8J32_006955).
* L-Glutamine => Ammonia. L-Glutamine + H2O <=> L-Glutamate + Ammonia (R00256, EC 6.3.5.5). Catalysed by carbamoyl-phosphate synthase small subunit: carA.
* 2-Oxoglutarate => L-Glutamate. L-Alanine + 2-Oxoglutarate <=> Pyruvate + L-Glutamate (R00258, EC 2.6.1.2). Catalysed by alanine-synthesizing transaminase: I8J32_003235.

The pathway described above: Arginine biosynthesis - Agrilutibacter solisilvae
KEGG pathway lsf00220
Class: Metabolism > Amino acid metabolism

## Modules complete in this genome
* Ornithine biosynthesis, glutamate => ornithine (M00028)
* Arginine biosynthesis, glutamate => acetylcitrulline => arginine (M00845)
